# Hippo signaling pathway - multiple species - Cryptotermes secundus (drywood termite)
KEGG pathway csec04392
Organism: Cryptotermes secundus (drywood termite) (Eukaryotes > Animals > Insects > other Insecta)
Genes are placed on KEGG's reference pathway by orthology. The organism may not use every step.
Class: Environmental Information Processing > Signal transduction

Hippo signaling pathways control diverse aspects of cell proliferation, survival, and morphogenesis in eukaryotes. The core organization of these networks is conserved over a billion years of evolution, with related forms described in animals and fungi. In Drosophila and mammals, Hippo/MST co-operate with Mats/Mob1 and Salvador/WW45 to activate Warts/LATS, which negatively regulates Yorkie/YAP. Yorkie/YAP interact with Scalloped/TEAD to promote gene transcriptions and control organ size through the balance between cell proliferation and apoptosis. In C. elegans, WTS-1 YAP-1 EGL-44 axis is conserved and regulates thermotolerance and healthy lifespan. In S. cerevisiae, the LATS-related Dbf2 or Dbf20 kinase in complex with Mob1 controls mitotic exit and cytokinesis, and the Hippo/MST family of kinases, STE-20, modulates Tec1, the putative yeast TEAD ortholog.

[Interactions and regulation (reference wiring, genes placed by orthology)]
* ds indirectly activates the complex of kibra + Mer.
* 111867118 [RASSF1] activates hpo.
* hpo activates wts and mats by phosphorylation.
* wts inhibits yki by phosphorylation.
* ft indirectly activates the complex of kibra + Mer.
* dco indirectly activates the complex of kibra + Mer.
* kibra indirectly activates the complex of sav + hpo.
* Rassf inhibits hpo.
* jub inhibits sav and wts.
* yki binds scalloped.
* ds indirectly activates the complex of kibra + Mer + ex.
* ft indirectly activates the complex of kibra + Mer + ex.
* dco indirectly activates the complex of kibra + Mer + ex.
* kibra indirectly activates the complex of sav + hpo.
* wts inhibits yki.
* Pak3 indirectly activates scalloped.

[Genes]
* ds (111862076): protein dachsous [K16507]
* ft (111867575): cadherin-related tumor suppressor [K16669]
* dco (111873129): casein kinase I isoform X1 [K08960; EC 2.7.11.1]
* Mer (111862847): merlin isoform X1 [K16684]
* kibra (111874846): protein kibra [K16685]
* 111867118: ras association domain-containing protein 1 isoform X1 [K09850]
* hpo (111866882): serine/threonine-protein kinase 3 isoform X2 [K04412]
* sav (111866418): protein salvador homolog 1 [K16686]
* wts (111874644): serine/threonine-protein kinase Warts [K08791; EC 2.7.11.1]
* mats (111867443): MOB kinase activator 1B [K06685]
* jub (111864155): LIM domain-containing protein jub [K16682]
* yki (111872385): transcriptional coactivator YAP1 isoform X1 [K16687]
* scalloped (111863233): transcriptional enhancer factor TEF-1 isoform X1 [K09448]
* ex (111873403): protein expanded [K16683]
* Rassf (111866347): uncharacterized protein LOC111866347 [K09851]
* Pak3 (111866582): serine/threonine-protein kinase PAK 2 [K04409; EC 2.7.11.1]
